A KEGG organism pathway
Organism: Roseburia rectibacter (Prokaryotes > Bacteria > Clostridia > Roseburia)
Projected from a reference pathway through KEGG orthologs, so not all of it need apply to this organism.

Reactions:
2-Oxo-3-hydroxy-4-phosphobutanoate <=> O-Phospho-4-hydroxy-L-threonine. O-Phospho-4-hydroxy-L-threonine + 2-Oxoglutarate <=> 2-Oxo-3-hydroxy-4-phosphobutanoate + L-Glutamate (R05085, EC 2.6.1.52). Catalysed by phosphoserine aminotransferase: serC (H8S51_012815).
D-Ribose 5-phosphate + D-Glyceraldehyde 3-phosphate + L-Glutamine => Pyridoxal phosphate. D-Ribose 5-phosphate + D-Glyceraldehyde 3-phosphate + L-Glutamine <=> Pyridoxal phosphate + L-Glutamate + 3 H2O + Orthophosphate (R10089, EC 4.3.3.6). Catalysed by pyridoxal 5'-phosphate synthase pdxS subunit: pdxS (H8S51_002190); pyridoxal 5'-phosphate synthase pdxT subunit: pdxT (H8S51_002195).
O-Phospho-4-hydroxy-L-threonine => 4-Hydroxy-L-threonine. O-Phospho-4-hydroxy-L-threonine + H2O <=> 4-Hydroxy-L-threonine + Orthophosphate (R05086, EC 4.2.3.1). Catalysed by threonine synthase: thrC (H8S51_009715).

Name of this pathway: Vitamin B6 metabolism - Roseburia rectibacter
KEGG pathway rrk00750
Class: Metabolism > Metabolism of cofactors and vitamins

Modules complete in this genome:
Pyridoxal phosphate biosynthesis, R5P + glyceraldehyde-3P + glutamine => pyridoxal-P (M00916)
